Phenylalanine, tyrosine and tryptophan biosynthesis - Acetivibrio clariflavus
KEGG pathway ccl00400
Organism: Acetivibrio clariflavus (Prokaryotes > Bacteria > Clostridia > Acetivibrio)
The steps and any description are KEGG's general ones. This genome's genes are matched to them by orthology.
Class: Metabolism > Amino acid metabolism

Shikimate pathway, phosphoenolpyruvate + erythrose-4P => chorismate (module M00022, complete in this genome):
1. Phosphoenolpyruvate + D-Erythrose 4-phosphate => 2-Dehydro-3-deoxy-D-arabino-heptonate 7-phosphate. Phosphoenolpyruvate + D-Erythrose 4-phosphate + H2O <=> 2-Dehydro-3-deoxy-D-arabino-heptonate 7-phosphate + Orthophosphate (R01826, EC 2.5.1.54). Catalysed by 3-deoxy-7-phosphoheptulonate synthase: Clocl_0540, Clocl_2636.
2. 2-Dehydro-3-deoxy-D-arabino-heptonate 7-phosphate => 3-Dehydroquinate. 2-Dehydro-3-deoxy-D-arabino-heptonate 7-phosphate <=> 3-Dehydroquinate + Orthophosphate (R03083, EC 4.2.3.4). Catalysed by 3-dehydroquinate synthase: Clocl_2012.
3. 3-Dehydroquinate <=> 3-Dehydroshikimate. 3-Dehydroquinate <=> 3-Dehydroshikimate + H2O (R03084, EC 4.2.1.10). Catalysed by 3-dehydroquinate dehydratase II: Clocl_1361.
4. 3-Dehydroshikimate <=> Shikimate. Shikimate + NADP+ <=> 3-Dehydroshikimate + NADPH + H+ (R02413, EC 1.1.1.25). Catalysed by shikimate dehydrogenase: Clocl_1356.
5. Shikimate => Shikimate 3-phosphate. ATP + Shikimate <=> ADP + Shikimate 3-phosphate (R02412, EC 2.7.1.71). Catalysed by shikimate kinase: Clocl_0073, Clocl_1830.
6. Shikimate 3-phosphate <=> 5-O-(1-Carboxyvinyl)-3-phosphoshikimate. Phosphoenolpyruvate + Shikimate 3-phosphate <=> Orthophosphate + 5-O-(1-Carboxyvinyl)-3-phosphoshikimate (R03460, EC 2.5.1.19). Catalysed by 3-phosphoshikimate 1-carboxyvinyltransferase: Clocl_3296.
7. 5-O-(1-Carboxyvinyl)-3-phosphoshikimate => Chorismate. 5-O-(1-Carboxyvinyl)-3-phosphoshikimate <=> Chorismate + Orthophosphate (R01714, EC 4.2.3.5). Catalysed by chorismate synthase: Clocl_1829.

Tryptophan biosynthesis, chorismate => tryptophan (module M00023, complete in this genome):
1. Chorismate => Anthranilate. Chorismate + Ammonia <=> Anthranilate + Pyruvate + H2O (R00985, EC 4.1.3.27). Catalysed by anthranilate synthase component I: Clocl_2630; anthranilate synthase component II: Clocl_2629. Alternatively: Chorismate + L-Glutamine <=> Anthranilate + Pyruvate + L-Glutamate (R00986, EC 4.1.3.27). Catalysed by anthranilate synthase component I: Clocl_2630; anthranilate synthase component II: Clocl_2629.
2. Anthranilate <=> N-(5-Phospho-D-ribosyl)anthranilate. N-(5-Phospho-D-ribosyl)anthranilate + Diphosphate <=> Anthranilate + 5-Phospho-alpha-D-ribose 1-diphosphate (R01073, EC 2.4.2.18). Catalysed by anthranilate phosphoribosyltransferase: Clocl_2628.
3. N-(5-Phospho-D-ribosyl)anthranilate <=> 1-(2-Carboxyphenylamino)-1-deoxy-D-ribulose 5-phosphate (R03509, EC 5.3.1.24). Catalysed by phosphoribosylanthranilate isomerase: Clocl_2626.
4. 1-(2-Carboxyphenylamino)-1-deoxy-D-ribulose 5-phosphate <=> Indoleglycerol phosphate. 1-(2-Carboxyphenylamino)-1-deoxy-D-ribulose 5-phosphate <=> Indoleglycerol phosphate + CO2 + H2O (R03508, EC 4.1.1.48). Catalysed by indole-3-glycerol phosphate synthase: Clocl_2627.
5. Indoleglycerol phosphate <=> L-Tryptophan. L-Serine + Indoleglycerol phosphate <=> L-Tryptophan + D-Glyceraldehyde 3-phosphate + H2O (R02722, EC 4.2.1.20). Catalysed by tryptophan synthase alpha chain: Clocl_0967, Clocl_2476; tryptophan synthase beta chain: Clocl_0966, Clocl_0996.

Phenylalanine biosynthesis, chorismate => phenylpyruvate => phenylalanine (module M00024, partly present):
1. Chorismate <=> Prephenate (R01715, EC 5.4.99.5). Catalysed by chorismate mutase: Clocl_1848; chorismate mutase: Clocl_2888.
2. Prephenate => Phenylpyruvate. Prephenate <=> Phenylpyruvate + H2O + CO2 (R01373, EC 4.2.1.51). Catalysed by prephenate dehydratase: Clocl_0120.
3. Phenylpyruvate <=> L-Phenylalanine. L-Phenylalanine + 2-Oxoglutarate <=> Phenylpyruvate + L-Glutamate (R00694, EC 2.6.1.1, 2.6.1.9). Catalysed by aspartate aminotransferase: Clocl_1804; histidinol-phosphate aminotransferase: Clocl_3928; aspartate aminotransferase: Clocl_2562.

Tyrosine biosynthesis, chorismate => HPP => tyrosine (module M00025, partly present):
1. Chorismate <=> Prephenate. Reaction R01715 (Clocl_1848, Clocl_2888), as in step 1 of module M00024.
2. Prephenate <=> 3-(4-Hydroxyphenyl)pyruvate. Prephenate + NAD+ <=> 3-(4-Hydroxyphenyl)pyruvate + CO2 + NADH + H+ (R01728, EC 1.3.1.12). Catalysed by prephenate dehydrogenase: Clocl_0539.
3. 3-(4-Hydroxyphenyl)pyruvate <=> L-Tyrosine. L-Tyrosine + 2-Oxoglutarate <=> 3-(4-Hydroxyphenyl)pyruvate + L-Glutamate (R00734, EC 2.6.1.1, 2.6.1.9). Catalysed by aspartate aminotransferase: Clocl_1804; histidinol-phosphate aminotransferase: Clocl_3928; aspartate aminotransferase: Clocl_2562.

Further reactions:
  L-Arogenate => L-Phenylalanine. L-Arogenate <=> L-Phenylalanine + H2O + CO2 (R00691, EC 4.2.1.51). Catalysed by prephenate dehydratase: Clocl_0120.
  Indoleglycerol phosphate <=> Indole. Indoleglycerol phosphate <=> Indole + D-Glyceraldehyde 3-phosphate (R02340, EC 4.2.1.20). Catalysed by tryptophan synthase alpha chain: Clocl_0967, Clocl_2476; tryptophan synthase beta chain: Clocl_0966, Clocl_0996.
  Indole => L-Tryptophan. L-Serine + Indole <=> L-Tryptophan + H2O (R00674, EC 4.2.1.20). Catalysed by tryptophan synthase alpha chain: Clocl_0967, Clocl_2476; tryptophan synthase beta chain: Clocl_0966, Clocl_0996.

Modules complete in this genome:
  Shikimate pathway, phosphoenolpyruvate + erythrose-4P => chorismate (M00022)
  Tryptophan biosynthesis, chorismate => tryptophan (M00023)
